MapMan bin: Cell cycle organisation > mitosis and meiosis > sister chromatid separation > cohesin regulator complex > component SMC3/TTN7
Species: Lactuca sativa
Database: MapMan bin assignment (PLAZA 5.0)
Identifier: 13.3.4.1.2
Parent bin: Cell cycle organisation > mitosis and meiosis > sister chromatid separation > cohesin regulator complex

Genes assigned to this bin (2):
- Lsat_1_v5_gn_2_27520
- Lsat_1_v5_gn_2_27661
